Vitamins and Cofactor Biosynthesis in Aminobacterium colombiense DSM 12261
Subsystem of EMBL GEMs Aminobacterium colombiense DSM 12261, a genome-scale metabolic model of Aminobacterium colombiense DSM 12261. It holds 6 reactions and 4 genes.
The model file names no subsystems; reactions are grouped by the subsystem or pathway that their identifiers have in BiGG, VMH, KEGG or MetaCyc, so a group may be only a fragment of its pathway.

1. Acyl Carrier Protein Synthase (ACPS), EC 3.6.1.-
   Coenzyme A + H2O → 2 H+ + Pantetheine 4'-phosphate + Adenosine 3',5'-bisphosphate  (cytosol)
   Genes: AMICO_RS03695

2. Hydroxymethylpyrimidine kinase (CTP) (HMPK2)
   4-Amino-5-hydroxymethyl-2-methylpyrimidine + CTP → 4-Amino-2-methyl-5-phosphomethylpyrimidine + CDP + H+  (cytosol)
   Genes: thiD

3. Hydroxymethylpyrimidine kinase (UTP) (HMPK3)
   4-Amino-5-hydroxymethyl-2-methylpyrimidine + UTP → 4-Amino-2-methyl-5-phosphomethylpyrimidine + H+ + UDP  (cytosol)
   Genes: thiD

4. Hydroxymethylpyrimidine kinase (GTP) (HMPK4)
   4-Amino-5-hydroxymethyl-2-methylpyrimidine + GTP → 4-Amino-2-methyl-5-phosphomethylpyrimidine + GDP + H+  (cytosol)
   Genes: thiD

5. 2C-methyl-D-erythritol 2,4 cyclodiphosphate dehydratase (MECDPDH4)
   2-C-methyl-D-erythritol 2,4-cyclodiphosphate + H+ + Ferredoxin (reduced form 4:2) → 1-hydroxy-2-methyl-2-(E)-butenyl 4-diphosphate + H2O + Ferredoxin (oxidized form 4:2)  (cytosol)
   Genes: ispG

6. Phosphopantothenate-cysteine ligase (PPNCL), EC 6.3.2.5
   D-4'-Phosphopantothenate + CTP + L-Cysteine → N-((R)-4-Phosphopantothenoyl)-L-cysteine + CDP + H+ + Phosphate  (cytosol)
   Genes: coaBC

Genes: AMICO_RS03695, thiD, ispG, coaBC